RNA biosynthesis > transcriptional regulation > transcription factor (bHLH)
Sorghum bicolor, MapMan bin assignment (PLAZA 5.0)

Identifier: 15.5.30
Parent bin: RNA biosynthesis > transcriptional regulation

Genes assigned to this bin (192):
LOC110429645, LOC110429687, LOC110430094, LOC110431996, LOC110433137, LOC110433186, LOC110433436, LOC110433966, LOC110434161, LOC110434329, LOC110434506, LOC110434655, LOC110436582, LOC110436601, LOC110436805, LOC110437025, LOC110437401, LOC8054189, LOC8054228, LOC8054388, LOC8054487, LOC8054858, LOC8054916, LOC8055095, LOC8055097,
LOC8055143, LOC8055367, LOC8055654, LOC8055721, LOC8055813, LOC8056168, LOC8056409, LOC8056589, LOC8056590, LOC8056591, LOC8056619, LOC8056732, LOC8056734, LOC8056849, LOC8057082, LOC8057408, LOC8057588, LOC8057868, LOC8057869, LOC8058087, LOC8058443, LOC8058852, LOC8058982, LOC8059018, LOC8059051,
LOC8059158, LOC8059164, LOC8059393, LOC8059809, LOC8059810, LOC8059961, LOC8060174, LOC8060372, LOC8060380, LOC8060491, LOC8060898, LOC8060932, LOC8061041, LOC8061042, LOC8061079, LOC8061437, LOC8062228, LOC8063671, LOC8063735, LOC8063743, LOC8063975, LOC8064032, LOC8064490, LOC8064787, LOC8065008,
LOC8065025, LOC8065345, LOC8065387, LOC8065414, LOC8065450, LOC8065916, LOC8065953, LOC8066431, LOC8066635, LOC8066652, LOC8066689, LOC8066771, LOC8066851, LOC8067036, LOC8067473, LOC8067540, LOC8068250, LOC8068325, LOC8068362, LOC8068530, LOC8069098, LOC8069641, LOC8069684, LOC8069750, LOC8070077,
LOC8070136, LOC8070267, LOC8070470, LOC8070788, LOC8071080, LOC8071295, LOC8071745, LOC8071798, LOC8071917, LOC8072429, LOC8072534, LOC8073018, LOC8073170, LOC8073276, LOC8073327, LOC8073767, LOC8073858, LOC8073895, LOC8073915, LOC8073998, LOC8074300, LOC8074443, LOC8074715, LOC8075119, LOC8075663,
LOC8075841, LOC8076144, LOC8077113, LOC8077274, LOC8077506, LOC8077614, LOC8077970, LOC8078088, LOC8078153, LOC8078191, LOC8078627, LOC8078684, LOC8078777, LOC8078820, LOC8078980, LOC8079074, LOC8079279, LOC8079298, LOC8079362, LOC8079506, LOC8079560, LOC8080455, LOC8080926, LOC8081049, LOC8081064,
LOC8081225, LOC8081254, LOC8081284, LOC8081697, LOC8081711, LOC8081987, LOC8081994, LOC8082443, LOC8082581, LOC8082727, LOC8083243, LOC8083275, LOC8083533, LOC8083560, LOC8083975, LOC8083981, LOC8084151, LOC8084341, LOC8084910, LOC8085047, LOC8085252, LOC8085361, LOC8085426, LOC8085914, LOC8086399,
LOC8155296, LOC8155318, LOC8155625, LOC8155631, Sobic.001G271100, Sobic.002G332750, Sobic.005G110490, Sobic.007G025200, Sobic.007G025300, Sobic.008G153700, Sobic.008G153801, Sobic.008G153900, Sobic.008G154100, Sobic.008G154200, Sobic.009G052800, Sobic.K005500, Sobic.K023500
